Fatty acid metabolism in Drosophila persimilis

Class: Lipid metabolism. Proteins placed by automatic annotation (unreviewed entries).

Other members. Genes: Dper\GL26353 (Dper_GL26353, B4GT61)
